Pathway: Longevity regulating pathway - multiple species - Mastomys coucha (southern multimammate mouse)
KEGG pathway mcoc04213
Organism: Mastomys coucha (southern multimammate mouse) (Eukaryotes > Animals > Mammals > Rodents)
The steps and any description are KEGG's general ones. This genome's genes are matched to them by orthology.
Class: Organismal Systems > Aging

Aging is a complex process of accumulation of molecular, cellular, and organ damage, leading to loss of function and increased vulnerability to disease and death. Despite the complexity of aging, recent work has shown that dietary restriction (DR) and genetic down-regulation of nutrient-sensing pathways, namely IIS (insulin/insulin-like growth factor signalling) and TOR (target-of- rapamycin) can substantially increase healthy life span of laboratory model organisms. These nutrient signaling pathways are conserved in various organisms. In worms, flies, and mammals, DR reduces signalling through IIS/TOR pathways, deactivating the PI3K/Akt/TOR intracellular signalling cascade and consequently activating the antiaging FOXO family transcription factor(s). In yeast, the effects of DR on life- span extension are associated with reduced activities of the TOR/Sch9 and Ras/PKA pathways and require the serine-threonine kinase Rim15 and transcription factors Gis1 and Msn2/4. These transcription factors (FOXO, DAF-16, Gis1, and Msn2/4) transactivate genes involved in resistance to oxidative stress, energy metabolism, DNA damage repair, glucose metabolism, autophagy and protection of proteins by chaperones.

Interactions and regulation (reference wiring, genes placed by orthology):
  116101481 [INS] activates Insr.
  Insr activates Irs1 group (Irs1, Irs2, Irs4, 116068604 [IRS3]).
  Irs1 group activates Pik3cb group (Pik3cb, Pik3ca, Pik3cd, Pik3r2, Pik3r1, Pik3r3).
  Pik3cb group activates Phosphatidylinositol-3,4,5-trisphosphate.
  Phosphatidylinositol-3,4,5-trisphosphate activates Akt1/Akt2/Akt3.
  Akt1/Akt2/Akt3 activates Adcy1 group (Adcy1, Adcy2, Adcy3, Adcy4, Adcy5, Adcy6, Adcy7, Adcy8, Adcy9).
  Akt1/Akt2/Akt3 inhibits Foxo1/Foxo3 by phosphorylation.
  Akt1/Akt2/Akt3 activates Mtor/Rptor/Akt1s1 by phosphorylation.
  Akt1/Akt2/Akt3 indirectly activates Prkaa1 group (Prkaa1, Prkaa2, Prkab1, Prkab2, Prkag1, Prkag3, Prkag2).
  Adcy1 group activates 3',5'-Cyclic AMP.
  3',5'-Cyclic AMP activates Prkaca/Prkacb.
  Prkaca/Prkacb inhibits Foxo1/Foxo3 by phosphorylation.
  Foxo1/Foxo3 induces expression of Sod2, Cat and Atg5.
  Prkaa1 group inhibits Mtor/Rptor/Akt1s1.
  Mtor/Rptor/Akt1s1 activates Rps6kb1/Rps6kb2 by phosphorylation.
  Igf1 activates Igf1r.
  Igf1r activates Kras/Nras.
  Kras/Nras activates Pik3cb group.
  Igf1/116101481 [INS] activates Igf1r.
  Igf1r activates Irs1 and Pik3cb group.
  Irs1 activates Pik3cb group.
  Akt1/Akt2/Akt3 inhibits Foxo3 by phosphorylation.
  Akt1/Akt2/Akt3 activates Mtor/Rptor by phosphorylation.
  Foxo3 induces expression of Sod2/Sod1 and Hspa8 group (Hspa8, Hspa1l, Hspa6, Cryab, 116075039 [HSPA1_6_8]).
  Mtor/Rptor activates Rps6kb1/Rps6kb2 by phosphorylation.
  Mtor/Rptor inhibits Eif4ebp2.
  Eif4ebp2 induces expression of Sod2/Sod1 and Hspa8 group.
  Sirt1 activates Foxo1/Foxo3.
  Prkaa1 group inhibits Mtor/Rptor.
  Hdac2/Hdac1 indirectly inhibits Sirt1.
  Insr activates Irs1 and Pik3cb/Pik3ca/Pik3cd.
  Irs1 activates Pik3cb/Pik3ca/Pik3cd.
  Pik3cb/Pik3ca/Pik3cd activates Phosphatidylinositol-3,4,5-trisphosphate.
  Rps6kb1/Rps6kb2 inhibits Foxa2.
  Foxa2 induces expression of Sod2 and Cat.
  Foxo3 induces expression of Sod2 and Cat.
  Sirt1 activates Foxo3.

Genes:
  Pik3cb (116073929): phosphatidylinositol 4,5-bisphosphate 3-kinase catalytic subunit beta isoform isoform X1 [K00922; EC 2.7.1.153]
  Pik3ca (116095058): phosphatidylinositol 4,5-bisphosphate 3-kinase catalytic subunit alpha isoform isoform X1 [K00922; EC 2.7.1.153]
  Pik3cd (116097037): phosphatidylinositol 4,5-bisphosphate 3-kinase catalytic subunit delta isoform isoform X1 [K00922; EC 2.7.1.153]
  Pik3r2 (116069491): phosphatidylinositol 3-kinase regulatory subunit beta [K02649]
  Pik3r1 (116083721): phosphatidylinositol 3-kinase regulatory subunit alpha isoform X1 [K02649]
  Pik3r3 (116096465): phosphatidylinositol 3-kinase regulatory subunit gamma isoform X1 [K02649]
  Hspa8 (116073211): heat shock cognate 71 kDa protein [K03283]
  Hspa1l (116074790): heat shock 70 kDa protein 1-like [K03283]
  116075039: heat shock 70 kDa protein 1A [K03283]
  Hspa6 (116103294): LOW QUALITY PROTEIN: heat shock 70 kDa protein 6 [K03283]
  Clpb (116102674): ATP-dependent Clp protease ATP-binding subunit ClpB [K03695]
  Cat (116090569): catalase [K03781; EC 1.11.1.6]
  Prkaca (116069698): cAMP-dependent protein kinase catalytic subunit alpha isoform X1 [K04345; EC 2.7.11.11]
  Prkacb (116093928): cAMP-dependent protein kinase catalytic subunit beta isoform X1 [K04345; EC 2.7.11.11]
  Akt1 (116079779): RAC-alpha serine/threonine-protein kinase [K04456; EC 2.7.11.1]
  Akt2 (116101889): RAC-beta serine/threonine-protein kinase [K04456; EC 2.7.11.1]
  Akt3 (116104026): RAC-gamma serine/threonine-protein kinase isoform X1 [K04456; EC 2.7.11.1]
  116101481: insulin [K04526]
  Insr (116068825): insulin receptor isoform X1 [K04527; EC 2.7.10.1]
  Sod2 (116078242): superoxide dismutase [Mn], mitochondrial [K04564; EC 1.15.1.1]
  Sod1 (116086109): superoxide dismutase [Cu-Zn] [K04565; EC 1.15.1.1]
  Rps6kb1 (116079205): ribosomal protein S6 kinase beta-1 isoform X1 [K04688; EC 2.7.11.1]
  Rps6kb2 (116103319): ribosomal protein S6 kinase beta-2 isoform X1 [K04688; EC 2.7.11.1]
  Igf1r (116102373): insulin-like growth factor 1 receptor isoform X1 [K05087; EC 2.7.10.1]
  Igf1 (116076407): insulin-like growth factor I isoform X1 [K05459]
  Hdac2 (116074400): histone deacetylase 2 [K06067; EC 3.5.1.98]
  Hdac1 (116096707): histone deacetylase 1 [K06067; EC 3.5.1.98]
  Irs2 (116068902): insulin receptor substrate 2 [K07187]
  Prkaa1 (116083203): 5'-AMP-activated protein kinase catalytic subunit alpha-1 isoform X1 [K07198; EC 2.7.11.31]
  Prkaa2 (116096329): 5'-AMP-activated protein kinase catalytic subunit alpha-2 [K07198; EC 2.7.11.31]
  Prkab1 (116068264): 5'-AMP-activated protein kinase subunit beta-1 [K07199]
  Prkab2 (116093481): 5'-AMP-activated protein kinase subunit beta-2 isoform X1 [K07199]
  Prkag1 (116079191): 5'-AMP-activated protein kinase subunit gamma-1 isoform X1 [K07200]
  Prkag3 (116088583): 5'-AMP-activated protein kinase subunit gamma-3 isoform X1 [K07200]
  Prkag2 (116097568): 5'-AMP-activated protein kinase subunit gamma-2 isoform X1 [K07200]
  Foxo1 (116094452): forkhead box protein O1 [K07201]
  Mtor (116097015): serine/threonine-protein kinase mTOR isoform X1 [K07203; EC 2.7.11.1]
  Rptor (116077504): regulatory-associated protein of mTOR [K07204]
  Kras (116099791): GTPase KRas isoform X1 [K07827]
  Nras (116093530): GTPase NRas [K07828]
  Foxa2 (116092413): hepatocyte nuclear factor 3-beta isoform X1 [K08035]
  Adcy1 (116069116): adenylate cyclase type 1 [K08041; EC 4.6.1.1]
  Adcy2 (116083593): adenylate cyclase type 2 isoform X1 [K08042; EC 4.6.1.1]
  Adcy3 (116079663): adenylate cyclase type 3 isoform X1 [K08043; EC 4.6.1.1]
  Adcy4 (116084111): adenylate cyclase type 4 isoform X1 [K08044; EC 4.6.1.1]
  Adcy5 (116085856): adenylate cyclase type 5 [K08045; EC 4.6.1.1]
  Adcy6 (116079067): adenylate cyclase type 6 [K08046; EC 4.6.1.1]
  Adcy7 (116069817): adenylate cyclase type 7 isoform X1 [K08047; EC 4.6.1.1]
  Adcy8 (116082049): adenylate cyclase type 8 isoform X1 [K08048; EC 4.6.1.1]
  Adcy9 (116084214): adenylate cyclase type 9 isoform X1 [K08049; EC 4.6.1.1]
  Atg5 (116075468): autophagy protein 5 isoform X1 [K08339]
  Foxo3 (116075286): forkhead box protein O3 [K09408]
  Cryab (116073320): alpha-crystallin B chain [K09542]
  Sirt1 (116075265): NAD-dependent protein deacetylase sirtuin-1 isoform X1 [K11411; EC 2.3.1.286]
  Irs1 (116088647): insulin receptor substrate 1 [K16172]
  Akt1s1 (116102150): proline-rich AKT1 substrate 1 isoform X1 [K16184]
  116068604: insulin receptor substrate 3 [K17445]
  Irs4 (116089083): LOW QUALITY PROTEIN: insulin receptor substrate 4 [K17446]
  Eif4ebp2 (116074745): eukaryotic translation initiation factor 4E binding protein 2 [K18644]
